# Cell cycle organisation > cytokinesis > phragmoplast disassembly > NACK-PQR signalling pathway

Organism: Chlamydomonas reinhardtii
Source: MapMan bin assignment (PLAZA 5.0)

Cell cycle organisation > cytokinesis > phragmoplast disassembly > NACK-PQR signalling pathway > MAPKK-kinase (NPK/ANP) (1):
- CHLRE_10g464100v5 (uncharacterized protein)

Cell cycle organisation > cytokinesis > phragmoplast disassembly > NACK-PQR signalling pathway > MAP-kinase (NRK/MPK) (2):
CHLRE_01g010000v5, CHLRE_12g508900v5

Identifier: 13.4.4.1
Parent bin: Cell cycle organisation > cytokinesis > phragmoplast disassembly
Child terms with annotated genes: Cell cycle organisation > cytokinesis > phragmoplast disassembly > NACK-PQR signalling pathway > MAPKK-kinase (NPK/ANP) (1); Cell cycle organisation > cytokinesis > phragmoplast disassembly > NACK-PQR signalling pathway > MAP-kinase (NRK/MPK) (2)
